Organism: Lotus japonicus
Source: MapMan bin assignment (MapMan store resource 543)

Genes assigned to this bin (4):
lotjagi6g1v0064300, lotjagi2g1v0214000, lotjagi6g1v0064200, lotjagi1g1v0087500

MapMan bin: Vesicle trafficking > retrograde trafficking > Coat protein I (COPI) coatomer machinery > coat protein recruiting > ARF-GTPase guanyl-nucleotide exchange > ARF-GEF factor (GBF)
Identifier: 22.2.1.2.2.1
Parent bin: Vesicle trafficking > retrograde trafficking > Coat protein I (COPI) coatomer machinery > coat protein recruiting > ARF-GTPase guanyl-nucleotide exchange
